Tyrosine metabolism in Mycobacterium avium 104
Subsystem of AGORA2 Mycobacterium avium 104, a genome-scale metabolic model of Mycobacterium avium 104, version 2.01. It holds 13 reactions and 45 genes.
Reactions are grouped by the subsystem they have in other AGORA2 strains.

- 3,4-Dihydroxymandelaldehyde + H+ + NADH <=> 3,4-Dihydroxyphenylethyleneglycol + NAD+ in the cytoplasm. 3, 4-Dihydroxyphenylethyleneglycol:NAD+ Oxidoreductase (EC 1.1.1.1), encoded by MAV_RS24570 or WP_011724472.1 or MAV_RS13625 or WP_009953864.1 or WP_033716489.1 or MAV_RS13410 or MAV_RS18740 or WP_009979754.1 or MAV_RS24130 or MAV_RS12640 or MAV_RS25010 or WP_011723628.1 or MAV_RS03395 or WP_009975821.1 or WP_003875756.1 or WP_011725529.1 or WP_033721277.1 or WP_009979863.1 or MAV_RS07730 or MAV_RS09320. Rhea 31150; KEGG R04880; MetaNetX MNXR94833.
- 5-Carboxy-2-oxohept-3-enedioate + H+ => 2-Hydroxyhepta-2-4-dienedioate + CO2 in the cytoplasm. 5 carboxy 2 oxohept 3 enedioate decarboxylation (EC 4.1.1.68), encoded by MAV_RS18415. MetaNetX MNXR85217.
- 2-Hydroxyhepta-2-4-dienedioate <=> 2-Oxohept-3-ene-1,7-dioate in the cytoplasm. 2-hydroxyhepta-2,4-diene-1,7-dioate isomerase (EC 4.1.1.68), encoded by WP_009975191.1 or MAV_RS18415 or WP_003878741.1. MetaNetX MNXR85184.
- 2-Oxohept-3-ene-1,7-dioate + H2O => 2,4-Dihydroxyhept-2-enedioate in the cytoplasm. 2-oxo-hept-3-ene-1,7-dioate hydratase (EC 4.2.1.-), encoded by WP_033722533.1 or WP_011724925.1 or MAV_RS12495 or MAV_RS09135. MetaNetX MNXR83522.
- homogentisate + O2 => 4-maleylacetoacetate + H+ in the cytoplasm. Homogentisate:Oxygen 1, 2-Oxidoreductase (Decyclizing) (EC 1.13.11.5), encoded by MAV_RS19270. Rhea 15452; KEGG R02519; MetaNetX MNXR100628.
- L-Arogenate + NAD+ <=> CO2 + NADH + L-tyrosine in the cytoplasm. Arogenate dehydrogenase (NAD+) (EC 1.3.1.43), encoded by MAV_RS01545. MetaNetX MNXR7251.
- L-Arogenate + NADP+ <=> CO2 + NADPH + L-tyrosine in the cytoplasm. Arogenate dehydrogenase (NADP+) (EC 1.3.1.78), encoded by MAV_RS01545. MetaNetX MNXR8606.
- 2-Oxoglutarate + L-tyrosine <=> 3-(4-hydroxyphenyl)pyruvate + L-glutamate in the cytoplasm. Tyrosine Transaminase (EC 2.6.1.1, 2.6.1.5, 2.6.1.57, 2.6.1.9), encoded by WP_011726063.1 or WP_009974777.1 or MAV_RS23155 or ((MAV_RS15210 or WP_011725310.1) and MAV_RS01205). KEGG R00734; MetaNetX MNXR105000.
- Maleylpyruvate <=> 3-Fumarylpyruvate in the cytoplasm. 3-Maleylpyruvate cis-trans-isomerase, encoded by WP_011725002.1.
- NAD+ + Prephenate => 3-(4-hydroxyphenyl)pyruvate + CO2 + NADH in the cytoplasm. prephenate dehydrogenase (EC 1.3.1.12), encoded by WP_033711340.1. MetaNetX MNXR4402.
- NADP+ + Prephenate => 3-(4-hydroxyphenyl)pyruvate + CO2 + NADPH in the cytoplasm. PrephenateNADP+ oxidoreductase(decarboxylating) (EC 1.3.1.13), encoded by WP_033711340.1. MetaNetX MNXR4403.
- ATP + H+ + Protein tyrosine <=> Protein Tyrosine Phosphate + ADP in the cytoplasm. ATP:[protein]-L-tyrosine O-phosphotransferase (receptor-type), encoded by WP_011723820.1 or WP_009975281.1 or WP_003875911.1 or WP_011725881.1 or WP_033710685.1 or WP_033722851.1 or WP_009978773.1.
- S-Adenosyl-L-methionine + Tyramine => N-methyltyraminium + S-Adenosyl-L-homocysteine + H+ in the cytoplasm. Catechol O-Methyltransferase (EC 2.1.1.6), encoded by MAV_RS11550. MetaNetX MNXR7608.

Genes: MAV_RS24570, WP_011724472.1, MAV_RS13625, WP_009953864.1, WP_033716489.1, MAV_RS13410, MAV_RS18740, WP_009979754.1, MAV_RS24130, MAV_RS12640, MAV_RS25010, WP_011723628.1, MAV_RS03395, WP_009975821.1, WP_003875756.1, WP_011725529.1, WP_033721277.1, WP_009979863.1, MAV_RS07730, MAV_RS09320, MAV_RS18415, MAV_RS19270, WP_009975191.1, WP_003878741.1, MAV_RS01545, WP_011725002.1, WP_033722533.1, WP_011724925.1, MAV_RS12495, MAV_RS09135, WP_033711340.1, WP_011723820.1, WP_009975281.1, WP_003875911.1, WP_011725881.1, WP_033710685.1, WP_033722851.1, WP_009978773.1, MAV_RS11550, WP_011726063.1, WP_009974777.1, MAV_RS23155, MAV_RS15210, WP_011725310.1, MAV_RS01205